Organism: Pseudomonas aeruginosa
Category: Metabolic
Propagated by homology from PW000797

Description:
Palmitate is synthesized by stepwise condensation of C2 units to a growing acyl chain. Each elongation cycle results in the addition of two carbons to the acyl chain, and consists of four separate reactions. The pathway starts with acetyl-CoA interacting with hydrogen carbonate through an ATP driven acetyl-CoA carboxylase resulting in a phosphate, an ADP , a hydrogen ion and a malonyl-CoA. The latter compound interacts with a holo-[acp] through a malonyl-CoA-ACP transacylase resulting in a CoA and a malonyl-[acp]. This compound interacts with hydrogen ion, acetyl-CoA through a KASIII resulting in a CoA, carbon dioxide and an acetoacetyl-[acp]. The latter compound interacts with a hydrogen ion through a NADPH driven 3-oxoacyl-[acyl-carrier-protein] reductase resulting in an NADP and a (R) 3-Hydroxybutanoyl-[acp](1). This compound is then dehydrated by a 3-hydroxyacyl-[acyl-carrier-protein] dehydratase resulting in the release of water and a crotonyl-[acp](2). The crotonyl-[acp] interacts with a hydrogen ion through a NADH enoyl-[acyl-carrier-protein] reductase(NAD) resulting in NAD and a butyryl-[acp](3). The butyryl-[acp] interacts with a hydrogen ion, a malonyl-[acp] through a KASI resulting in a holo-[acp],carbon dioxide and a 3-oxo-hexanoyl-[acp](4). The 3-oxo-hexanoyl-[acp] interacts with a hydrogen ion through a NADPH driven 3-oxoacyl-[acyl-carrier-protein] reductase resulting in an NADP and a (R) 3-Hydroxyhexanoyl-[acp](1). This compound is then dehydrated by a 3-hydroxyacyl-[acyl-carrier-protein] dehydratase resulting in the release of water and a trans hex-2-enoyl-[acp](2). The trans hex-2-enoyl-[acp] interacts with a hydrogen ion through a NADH enoyl-[acyl-carrier-protein] reductase(NAD) resulting in NAD and a hexanoyl-[acp](3). The hexanoyl-[acp] interacts with a hydrogen ion, a malonyl-[acp] through a KASI resulting in a holo-[acp],carbon dioxide and a 3-oxo-octanoyl-[acp](4). The 3-oxo-octanoyl-[acp] interacts with a hydrogen ion through a NADPH driven 3-oxoacyl-[acyl-carrier-protein] reductase resulting in an NADP and a (R) 3-Hydroxyoctanoyl-[acp](1). This compound is then dehydrated by a 3-hydroxyacyl-[acyl-carrier-protein] dehydratase resulting in the release of water and a trans oct-2-enoyl-[acp](2). The trans oct-2-enoyl-[acp] interacts with a hydrogen ion through a NADH enoyl-[acyl-carrier-protein] reductase(NAD) resulting in NAD and a octanoyl-[acp](3). The octanoyl-[acp] interacts with a hydrogen ion, a malonyl-[acp] through a KASI resulting in a holo-[acp],carbon dioxide and a 3-oxo-decanoyl-[acp](4). The 3-oxo-decanoyl-[acp] interacts with a hydrogen ion through a NADPH driven 3-oxoacyl-[acyl-carrier-protein] reductase resulting in an NADP and a (R) 3-Hydroxydecanoyl-[acp](1). This compound is then dehydrated by a 3-hydroxyacyl-[acyl-carrier-protein] dehydratase resulting in the release of water and a trans-delta2-decenoyl-[acp](2). The a trans-delta2-decenoyl-[acp] interacts with a hydrogen ion through a NADH enoyl-[acyl-carrier-protein] reductase(NAD) resulting in NAD and a decanoyl-[acp](3). The decanoyl-[acp] interacts with a malonyl-[acp] through a KASI resulting in a holo-[acp],carbon dioxide and a 3-oxo-dodecanoyl-[acp](4). The 3-oxo-dodecanoyl-[acp ]interacts with a hydrogen ion through a NADPH driven 3-oxoacyl-[acyl-carrier-protein] reductase resulting in an NADP and a (R) 3-Hydroxydodecanoyl-[acp](1). This compound is then dehydrated by a 3-hydroxyacyl-[acyl-carrier-protein] dehydratase resulting in the release of water and a trans dodec-2-enoyl-[acp](2). The trans dodec-2-enoyl-[acp] interacts with a hydrogen ion through a NADH enoyl-[acyl-carrier-protein] reductase(NAD) resulting in NAD and a dodecanoyl-[acp](3). This compound can either react with water spontaneously resulting in a hydrogen ion, a holo-[acp] and a dodecanoic acid or it interacts with a hydrogen ion, a malonyl-[acp] through a KASI resulting in a holo-[acp],carbon dioxide and a 3-oxo-myristoyl-[acp](4). The 3-oxo-myristoyl-[acp] interacts with a hydrogen ion through a NADPH driven 3-oxoacyl-[acyl-carrier-protein] reductase resulting in an NADP and a (3R) 3-Hydroxymyristoyl-[acp](1). This compound is then dehydrated by a 3-hydroxyacyl-[acyl-carrier-protein] dehydratase resulting in the release of water and a trans tetradec-2-enoyl-[acp](2). This compound interacts with a hydrogen ion, through a NADH-driven KASI resulting in a NAD and a myristoyl-[acp]. Myristoyl-[acp] with a hydrogen ion, a malonyl-[acp] through a KASI resulting in a holo-[acp],carbon dioxide and a 3-oxo-palmitoyl-[acp](4). The 3-oxo-palmitoyl-[acp] interacts with a hydrogen ion through a NADPH driven 3-oxoacyl-[acyl-carrier-protein] reductase resulting in an NADP and a (3R) 3-Hydroxypalmitoyl-[acp](1). This compound is then dehydrated by a 3-hydroxyacyl-[acyl-carrier-protein] dehydratase resulting in the release of water and a trans hexadecenoyl-[acp](2). The trans hexadecenoyl-[acp] interacts with a hydrogen ion through a NADH enoyl-[acyl-carrier-protein] reductase(NAD) resulting in NAD and a palmitoyl-[acp](3). Palmitoyl then reacts with water spontaneously resulting in a hydrogen ion, a holo-[acp] and palmitic acid. No integral membrane protein required for long chain fatty acid uptake has been identified in E. coli. The transport of long chain fatty acids across the cytoplasmic membrane is dependent on fatty acyl-CoA synthetase. An energised membrane is necessary for fatty acid transport and it has been suggested that uncharged fatty acids flip across the inner membrane by diffusion.

Steps:
1. Hydrogen carbonate + Acetyl-CoA + Adenosine triphosphate => Adenosine diphosphate + Hydrogen Ion + Phosphate + Malonyl-CoA; catalyst: acetyl-CoA carboxylase (accD, accA); EC 6.4.1.2
2. a holo-[acyl-carrier protein] + Malonyl-CoA => Coenzyme A + a malonyl-[acp]; EC 2.3.1.39
3. a malonyl-[acp] + Hydrogen Ion + Acetyl-CoA => Coenzyme A + Carbon dioxide + acetoacetyl-[acp]; catalyst: KASIII; EC 2.3.1.180
4. Hydrogen Ion + acetoacetyl-[acp] + NADPH => (R)-3-hydroxybutanoyl-[acp] + NADP; EC 1.1.1.100
5. (R)-3-hydroxybutanoyl-[acp] => Water + crotonyl-[acp]; catalyst: 3-hydroxyacyl-[acyl-carrier-protein] dehydratase FabZ (fabZ); EC 4.2.1.59
6. NADH + Hydrogen Ion + crotonyl-[acp] => butyryl-[acp] + NAD; catalyst: enoyl-[acyl-carrier-protein] reductase(NAD); EC 1.3.1.9
7. butyryl-[acp] + a malonyl-[acp] + Hydrogen Ion => a holo-[acyl-carrier protein] + Carbon dioxide + 3-oxo-hexanoyl-[acp]; catalyst: KASI (fabB); EC 2.3.1.41
8. Hydrogen Ion + NADPH + 3-oxo-hexanoyl-[acp] => (R)-3-hydroxyhexanoyl-[acp] + NADP; EC 1.1.1.100
9. (R)-3-hydroxyhexanoyl-[acp] => Water + trans hex-2-enoyl-[acp]; catalyst: 3-hydroxyacyl-[acyl-carrier-protein] dehydratase FabZ (fabZ); EC 4.2.1.59
10. NADH + Hydrogen Ion + trans hex-2-enoyl-[acp] => NAD + hexanoyl-[acyl-carrier-protein]; catalyst: enoyl-[acyl-carrier-protein] reductase(NAD); EC 1.3.1.9
11. a malonyl-[acp] + Hydrogen Ion + hexanoyl-[acyl-carrier-protein] => a holo-[acyl-carrier protein] + 3-oxo-octanoyl-[acp] + Carbon dioxide; catalyst: KASI (fabB); EC 2.3.1.41
12. 3-oxo-octanoyl-[acp] + Hydrogen Ion + NADPH => NADP + (R)-3-hydroxyoctanoyl-[acp]; EC 1.1.1.100
13. (R)-3-hydroxyoctanoyl-[acp] => Water + trans oct-2-enoyl-[acp]; catalyst: 3-hydroxy-acyl-[acyl-carrier-protein] dehydratase (fabZ); EC 4.2.1.59
14. NADH + Hydrogen Ion + trans oct-2-enoyl-[acp] => NAD + Octanoyl-[acyl-carrier protein]; catalyst: enoyl-[acyl-carrier-protein] reductase(NAD); EC 1.3.1.9
15. a malonyl-[acp] + Hydrogen Ion + Octanoyl-[acyl-carrier protein] => a holo-[acyl-carrier protein] + 3-oxo-decanoyl-[acp] + Carbon dioxide; catalyst: KASI (fabB); EC 2.3.1.41
16. 3-oxo-decanoyl-[acp] + Hydrogen Ion + NADPH => NADP + an (R)-3-hydroxydecanoyl-[acp]; EC 1.1.1.100
17. an (R)-3-hydroxydecanoyl-[acp] => Water + a trans-Δ2-decenoyl-[acp]; catalyst: 3-hydroxyacyl-[acyl-carrier-protein] dehydratase FabZ (fabZ); EC 4.2.1.59
18. NADH + a trans-Δ2-decenoyl-[acp] + Hydrogen Ion => NAD + decanoyl-[acp]; catalyst: enoyl-[acyl-carrier-protein] reductase(NAD); EC 1.3.1.9
19. a malonyl-[acp] + decanoyl-[acp] => a holo-[acyl-carrier protein] + Carbon dioxide + 3-oxo-dodecanoyl-[acp]; catalyst: KASI (fabB); EC 2.3.1.41
20. Hydrogen Ion + NADPH + 3-oxo-dodecanoyl-[acp] => NADP + (R)-3-hydroxydodecanoyl-[acp]; EC 1.1.1.100
21. (R)-3-hydroxydodecanoyl-[acp] => trans dodec-2-enoyl-[acp] + Water; catalyst: 3-hydroxyacyl-[acyl-carrier-protein] dehydratase FabZ (fabZ); EC 4.2.1.59
22. trans dodec-2-enoyl-[acp] + NADH + Hydrogen Ion => NAD + dodecanoyl-[acp]; catalyst: enoyl-[acyl-carrier-protein] reductase(NAD); EC 1.3.1.9
23. a malonyl-[acp] + Hydrogen Ion + dodecanoyl-[acp] => a holo-[acyl-carrier protein] + Carbon dioxide + 3-oxo-myristoyl-[acp]; catalyst: KASI (fabB); EC 2.3.1.41
24. Hydrogen Ion + NADPH + 3-oxo-myristoyl-[acp] => NADP + (3R)-3-hydroxymyristoyl-[acp]; EC 1.1.1.100
25. (3R)-3-hydroxymyristoyl-[acp] => Water + trans tetradec-2-enoyl-[acp]; catalyst: 3-hydroxy-acyl-[acyl-carrier-protein] dehydratase (fabZ); EC 4.2.1.59
26. NADH + Hydrogen Ion + trans tetradec-2-enoyl-[acp] => NAD + myristoyl-[acp]; catalyst: KASI (fabB); EC 2.3.1.41
27. a malonyl-[acp] + Hydrogen Ion + myristoyl-[acp] => 3-oxo-palmitoyl-[acp] + a holo-[acyl-carrier protein] + Carbon dioxide; catalyst: KASI (fabB); EC 2.3.1.41
28. 3-oxo-palmitoyl-[acp] + Hydrogen Ion + NADPH => NADP + (R)-3-hydroxypalmitoyl-[acp]; EC 1.1.1.100
29. (R)-3-hydroxypalmitoyl-[acp] => Water + trans hexadecenoyl-[acp]; catalyst: 3-hydroxyacyl-[acyl-carrier-protein] dehydratase FabZ (fabZ); EC 4.2.1.59
30. NADH + Hydrogen Ion + trans hexadecenoyl-[acp] => NAD + palmitoyl-[acp]; catalyst: enoyl-[acyl-carrier-protein] reductase(NAD); EC 1.3.1.9
31. Water + palmitoyl-[acp] => a holo-[acyl-carrier protein] + Palmitic acid + Hydrogen Ion
32. Transport: Palmitic acid [Extracellular Space] => Palmitic acid [Cytosol]
33. Transport: Palmitic acid [Periplasmic Space] => Palmitic acid [Cytosol]
34. Transport: Palmitic acid [Extracellular Space] => Palmitic acid [Periplasmic Space]
35. Water + dodecanoyl-[acp] => a holo-[acyl-carrier protein] + Dodecanoic acid + Hydrogen Ion

Linked pathways:
Glycolysis and Pyruvate Dehydrogenase (SMP0000807) via Acetyl-CoA; Lipoic Acid Metabolism (SMP0000793) via Octanoyl-[acyl-carrier protein]

Proteins:
3-hydroxyacyl-[acyl-carrier-protein] dehydratase FabZ (fabZ, A6V1E3); 3-oxoacyl-[acyl-carrier-protein] synthase 1 (fabB, Q02K94); Acetyl-coenzyme A carboxylase carboxyl transferase subunit beta (accD, A6V2W2); Acetyl-coenzyme A carboxylase carboxyl transferase subunit alpha (accA, B7V7U9); trans dodec-2-enoyl-[acp]; trans tetradec-2-enoyl-[acp]; trans hexadecenoyl-[acp]; palmitoyl-[acp]; trans oct-2-enoyl-[acp]; trans hex-2-enoyl-[acp]; (R)-3-hydroxydodecanoyl-[acp]; (3R)-3-hydroxymyristoyl-[acp]; hexanoyl-[acyl-carrier-protein]; myristoyl-[acp]; Octanoyl-[acyl-carrier protein]; (R)-3-hydroxybutanoyl-[acp]; crotonyl-[acp]; decanoyl-[acp]; dodecanoyl-[acp]; butyryl-[acp]; a trans-Δ2-decenoyl-[acp]; acetoacetyl-[acp]; an (R)-3-hydroxydecanoyl-[acp]; 3-oxo-palmitoyl-[acp]; 3-oxo-decanoyl-[acp]; 3-oxo-dodecanoyl-[acp]; 3-oxo-hexanoyl-[acp]; 3-oxo-myristoyl-[acp]; 3-oxo-octanoyl-[acp]; (R)-3-hydroxyhexanoyl-[acp]; (R)-3-hydroxyoctanoyl-[acp]; (R)-3-hydroxypalmitoyl-[acp]

Metabolites:
Acetyl-CoA; Adenosine diphosphate; Adenosine triphosphate; Carbon dioxide; Coenzyme A; Dodecanoic acid; Hydrogen Ion; Hydrogen carbonate; Malonyl-CoA; NAD; NADH; NADP; NADPH; Palmitic acid; Phosphate; Water; a holo-[acyl-carrier protein]; a malonyl-[acp]

Pathway: Palmitate Biosynthesis (SMP0121279, PW122587)